Organism: Iodidimonas nitroreducens. Proteins placed by automatic annotation (unreviewed entries).

Sub-pathway: CDP-diacylglycerol from sn-glycerol 3-phosphate
Step 3 of 3: phosphatidate cytidylyltransferase (EC 2.7.7.41). Genes: JCM17846_06170 (A0A5A7N5K7)
  a 1,2-diacyl-sn-glycero-3-phosphate + CTP + H(+) = a CDP-1,2-diacyl-sn-glycerol + diphosphate [RHEA:16229]

Pathway: CDP-diacylglycerol biosynthesis (phospholipid metabolism) in Iodidimonas nitroreducens.
